CTP biosynthesis via de novo pathway in Caulobacter vibrioides OR37

Class: Pyrimidine metabolism. Proteins placed by automatic annotation (unreviewed entries).

Sub-pathway: UDP from UMP (UMPK route)
Step 1 of 1: UMP kinase (EC 2.7.4.22). Genes: pyrH (OR37_00162, R0ERP9)
  UMP + ATP = UDP + ADP [RHEA:24400]

Sub-pathway: CTP from UDP
Step 2 of 2: CTP synthase (glutamine hydrolyzing) (EC 6.3.4.2). Genes: pyrG (OR37_00366, R0EEK3)
  UTP + L-glutamine + ATP + H2O = CTP + L-glutamate + ADP + phosphate + 2 H(+) [RHEA:26426]
  L-glutamine + H2O = L-glutamate + NH4(+) [RHEA:15889]
  UTP + NH4(+) + ATP = CTP + ADP + phosphate + 2 H(+) [RHEA:16597]
